UDP-alpha-D-glucuronate biosynthesis in Proteus columbae

Class: Nucleotide-sugar biosynthesis. Proteins placed by automatic annotation (unreviewed entries).

Sub-pathway: UDP-alpha-D-glucuronate from UDP-alpha-D-glucose
Step 1 of 1: UDP-glucose 6-dehydrogenase (EC 1.1.1.22). Genes: F1325_00275 (A0A6I7D620)
  UDP-alpha-D-glucose + 2 NAD(+) + H2O = UDP-alpha-D-glucuronate + 2 NADH + 3 H(+) [RHEA:23596]
